Fatty Acid Degradation in Leptotrichia massiliensis
Subsystem of 1852388.3 (emmamglass/ProbioticsAndWomensHealth), a genome-scale metabolic model of Leptotrichia massiliensis. It holds 6 reactions and 3 genes.
The model file names no subsystems; reactions are grouped by the subsystem or pathway that their identifiers have in BiGG, VMH, KEGG or MetaCyc, so a group may be only a fragment of its pathway.
Identifiers like lhf:JCM16775_2076 are KEGG genes, often of other species, which seem to stand in for this genome's matching genes.

reaction | equation | compartment | EC | gene rule | PMID
primary_alcohol:NAD+ oxidoreductase | 1-Alcohol + NAD ⇌ RCHO + NADH + H+ | cytosol | 1.1.1.1, 1.1.1.71 | lhf:JCM16775_2076 or lhf:JCM16775_1962 | -
Butanoyl-CoA:oxygen 2-oxidoreductase | FAD + Butyryl-CoA ⇌ Crotonyl-CoA + FADH2 | cytosol | 1.3.3.6, 1.3.8.1, 1.3.99.- | shg:Sph21_0824 | -
Lauroyl-CoA:(acceptor) 2,3-oxidoreductase | (2E)-Dodecenoyl-CoA + FADH2 → Lauroyl-CoA + FAD | cytosol | 1.3.3.6, 1.3.99.-, 1.3.99.13 | shg:Sph21_0824 | -
Octanoyl-CoA:oxygen 2-oxidoreductase | (2E)-Octenoyl-CoA + FADH2 → Octanoyl-CoA + FAD | cytosol | 1.3.3.6, 1.3.99.-, 1.3.99.13 | shg:Sph21_0824 | -
Decanoyl-CoA:(acceptor) 2,3-oxidoreductase | (2E)-Decenoyl-CoA + FADH2 → Decanoyl-CoA + FAD | cytosol | 1.3.3.6, 1.3.99.-, 1.3.99.13 | shg:Sph21_0824 | -
Acetyl-CoA:acetyl-CoA C-acetyltransferase | 2 Acetyl-CoA ⇌ Acetoacetyl-CoA + CoA | cytosol | 2.3.1.9 | - | -

Genes: lhf:JCM16775_2076, lhf:JCM16775_1962, shg:Sph21_0824